Nucleotide metabolism > purines > catabolism > allantoinase (ALN)
Solanum lycopersicum, MapMan bin assignment (MapMan store resource 539)

Identifier: 6.1.5.7
Parent bin: Nucleotide metabolism > purines > catabolism

Genes assigned to this bin (1):
- LOC101245519 (allantoinase)
